Organism: Oceaniovalibus guishaninsula JLT2003. Proteins placed by automatic annotation (unreviewed entries).

Sub-pathway: UDP-N-acetyl-alpha-D-glucosamine from N-acetyl-alpha-D-glucosamine 1-phosphate
Step 1 of 1: UDP-N-acetylglucosamine diphosphorylase (EC 2.7.7.23); glucosamine-1-phosphate N-acetyltransferase (EC 2.3.1.157). Genes: glmU (OCGS_1565, K2GNS3)
  N-acetyl-alpha-D-glucosamine 1-phosphate + UTP + H(+) = UDP-N-acetyl-alpha-D-glucosamine + diphosphate [RHEA:13509]
  alpha-D-glucosamine 1-phosphate + acetyl-CoA = N-acetyl-alpha-D-glucosamine 1-phosphate + CoA + H(+) [RHEA:13725]

Pathway: UDP-N-acetyl-alpha-D-glucosamine biosynthesis (nucleotide-sugar biosynthesis) in Oceaniovalibus guishaninsula JLT2003.
